Peptidoglycan biosynthesis in Methanobacterium subterraneum

Class: Cell wall biogenesis. Proteins placed by automatic annotation (unreviewed entries).

Member: lipid II isoglutaminyl synthase (glutamine-hydrolyzing) (EC 6.3.5.13); glutaminase (EC 3.5.1.2). Genes: gatD (BK009_02415, A0A2H4VNF3)
  beta-D-GlcNAc-(1->4)-Mur2Ac(oyl-L-Ala-gamma-D-Glu-L-Lys-D-Ala-D-Ala)-di-trans,octa-cis-undecaprenyl diphosphate + L-glutamine + ATP + H2O = beta-D-GlcNAc-(1->4)-Mur2Ac(oyl-L-Ala-D-isoglutaminyl-L-Lys-D-Ala-D-Ala)-di-trans,octa-cis-undecaprenyl diphosphate + L-glutamate + ADP + phosphate + H(+) [RHEA:57928]
  L-glutamine + H2O = L-glutamate + NH4(+) [RHEA:15889]
Member: lipid II isoglutaminyl synthase (glutamine-hydrolyzing) (EC 6.3.5.13). Genes: murT (BK009_02420, A0A2H4VTI2)
  beta-D-GlcNAc-(1->4)-Mur2Ac(oyl-L-Ala-gamma-D-Glu-L-Lys-D-Ala-D-Ala)-di-trans,octa-cis-undecaprenyl diphosphate + L-glutamine + ATP + H2O = beta-D-GlcNAc-(1->4)-Mur2Ac(oyl-L-Ala-D-isoglutaminyl-L-Lys-D-Ala-D-Ala)-di-trans,octa-cis-undecaprenyl diphosphate + L-glutamate + ADP + phosphate + H(+) [RHEA:57928]
  beta-D-GlcNAc-(1->4)-Mur2Ac(oyl-L-Ala-gamma-D-Glu-L-Lys-D-Ala-D-Ala)-di-trans,octa-cis-undecaprenyl diphosphate + ATP = beta-D-GlcNAc-(1->4)-Mur2Ac(oyl-L-Ala-gamma-D-O-P-Glu-L-Lys-D-Ala-D-Ala)-di-trans,octa-cis-undecaprenyl diphosphate + ADP [RHEA:59488]
  beta-D-GlcNAc-(1->4)-Mur2Ac(oyl-L-Ala-gamma-D-O-P-Glu-L-Lys-D-Ala-D-Ala)-di-trans,octa-cis-undecaprenyl diphosphate + NH4(+) = beta-D-GlcNAc-(1->4)-Mur2Ac(oyl-L-Ala-D-isoglutaminyl-L-Lys-D-Ala-D-Ala)-di-trans,octa-cis-undecaprenyl diphosphate + phosphate + H(+) [RHEA:57932]
